Aminoacyl-tRNA synthetases in Candidatus Blochmannia pennsylvanicus BPEN

Genome GCF_000011745.1 (Gammaproteobacteria); 18 of 26 orthologous groups present.

- AlaS, Alanyl-tRNA synthetase (COG0013; EC 6.1.1.7): BPEN_RS00855 (WP_011282721.1, 879 aa)
  tRNA(Ala) + L-alanine + ATP = L-alanyl-tRNA(Ala) + AMP + diphosphate
- AsnS, Aspartyl/asparaginyl-tRNA synthetase (COG0017; EC 6.1.1.22): BPEN_RS02130 (WP_011282962.1, 470 aa)
  tRNA(Asn) + L-asparagine + ATP = L-asparaginyl-tRNA(Asn) + AMP + diphosphate + H(+)
- ArgS, Arginyl-tRNA synthetase (COG0018; EC 6.1.1.19): BPEN_RS02305 (WP_011282997.1, 581 aa)
  tRNA(Arg) + L-arginine + ATP = L-arginyl-tRNA(Arg) + AMP + diphosphate
- AspS, Aspartyl-tRNA synthetase (COG0173; EC 6.1.1.12): BPEN_RS02300 (WP_238374058.1, 580 aa)
  tRNA(Asp) + L-aspartate + ATP = L-aspartyl-tRNA(Asp) + AMP + diphosphate
- CysS, Cysteinyl-tRNA synthetase (COG0215; EC 6.1.1.16): BPEN_RS01535 (WP_011282850.1, 473 aa)
  tRNA(Cys) + L-cysteine + ATP = L-cysteinyl-tRNA(Cys) + AMP + diphosphate
- GlyS, Glycyl-tRNA synthetase beta subunit (COG0751; EC 6.1.1.14): BPEN_RS00100 (WP_011282576.1, 695 aa)
  tRNA(Gly) + glycine + ATP = glycyl-tRNA(Gly) + AMP + diphosphate
- GlyQ, Glycyl-tRNA synthetase alpha subunit (COG0752; EC 6.1.1.14): BPEN_RS00095 (WP_011282575.1, 304 aa)
  tRNA(Gly) + glycine + ATP = glycyl-tRNA(Gly) + AMP + diphosphate
- HisS, Histidyl-tRNA synthetase (COG0124; EC 6.1.1.21): BPEN_RS02715 (WP_011283071.1, 438 aa)
  tRNA(His) + L-histidine + ATP = L-histidyl-tRNA(His) + AMP + diphosphate + H(+)
- IleS, Isoleucyl-tRNA synthetase (COG0060; EC 6.1.1.5): BPEN_RS00595 (WP_011282669.1, 942 aa)
  tRNA(Ile) + L-isoleucine + ATP = L-isoleucyl-tRNA(Ile) + AMP + diphosphate
- LeuS, Leucyl-tRNA synthetase (COG0495; EC 6.1.1.4): BPEN_RS01580 (WP_011282858.1, 872 aa)
  tRNA(Leu) + L-leucine + ATP = L-leucyl-tRNA(Leu) + AMP + diphosphate
- LysU, Lysyl-tRNA synthetase (class II) (COG1190; EC 6.1.1.6): BPEN_RS01325 (WP_011282808.1, 509 aa)
  tRNA(Lys) + L-lysine + ATP = L-lysyl-tRNA(Lys) + AMP + diphosphate
- PheS, Phenylalanyl-tRNA synthetase alpha subunit (COG0016; EC 6.1.1.20): BPEN_RS01800 (WP_011282900.1, 331 aa)
  tRNA(Phe) + L-phenylalanine + ATP = L-phenylalanyl-tRNA(Phe) + AMP + diphosphate + H(+)
- PheT, Phenylalanyl-tRNA synthetase beta subunit (COG0072; EC 6.1.1.20): BPEN_RS01805 (WP_011282901.1, 797 aa)
  tRNA(Phe) + L-phenylalanine + ATP = L-phenylalanyl-tRNA(Phe) + AMP + diphosphate + H(+)
- ProS, Prolyl-tRNA synthetase (COG0442; EC 6.1.1.15): BPEN_RS01460 (WP_011282835.1, 581 aa)
  tRNA(Pro) + L-proline + ATP = L-prolyl-tRNA(Pro) + AMP + diphosphate
- SerS, Seryl-tRNA synthetase (COG0172; EC 6.1.1.11): BPEN_RS01940 (WP_011282928.1, 428 aa)
  (1) tRNA(Ser) + L-serine + ATP = L-seryl-tRNA(Ser) + AMP + diphosphate + H(+). (2) tRNA(Sec) + L-serine + ATP = L-seryl-tRNA(Sec) + AMP + diphosphate + H(+)
- TrpS, Tryptophanyl-tRNA synthetase (COG0180; EC 6.1.1.2): BPEN_RS02905 (WP_011283106.1, 332 aa)
  tRNA(Trp) + L-tryptophan + ATP = L-tryptophyl-tRNA(Trp) + AMP + diphosphate + H(+)
- TyrS, Tyrosyl-tRNA synthetase (COG0162; EC 6.1.1.1): BPEN_RS01880 (WP_011282915.1, 427 aa)
  tRNA(Tyr) + L-tyrosine + ATP = L-tyrosyl-tRNA(Tyr) + AMP + diphosphate + H(+)
- ValS, Valyl-tRNA synthetase (COG0525; EC 6.1.1.9): BPEN_RS00165 (WP_041567548.1, 952 aa)
  tRNA(Val) + L-valine + ATP = L-valyl-tRNA(Val) + AMP + diphosphate
Not found in this genome: GatA (COG0154), GatB (COG0064), GatC (COG0721), GRS1 (COG0423), LysS (COG1384), MetG (COG0143), SepRS (COG2024), ThrS (COG0441)
